Pathway: alpha-Linolenic acid metabolism - Sulfurimonas denitrificans
KEGG pathway tdn00592
Organism: Sulfurimonas denitrificans (Prokaryotes > Bacteria > Campylobacterota > Sulfurimonas)
Derived from the reference map by orthology, which does not show that the pathway is active here.
Class: Metabolism > Lipid metabolism

## Reactions
Phosphatidylcholine => (9Z,12Z,15Z)-Octadecatrienoic acid. Phosphatidylcholine + H2O <=> 1-Acyl-sn-glycero-3-phosphocholine + (9Z,12Z,15Z)-Octadecatrienoic acid (R07859, EC 3.1.1.4). Catalysed by phospholipase A1/A2: Suden_0016.
Phosphatidylcholine => (9Z,12Z,15Z)-Octadecatrienoic acid. Phosphatidylcholine + H2O <=> 2-Acyl-sn-glycero-3-phosphocholine + (9Z,12Z,15Z)-Octadecatrienoic acid (R07860, EC 3.1.1.32). Catalysed by phospholipase A1/A2: Suden_0016.
